MapMan bin: RNA processing > mRNA silencing > miRNA pathway > AGO1-regulatory protein (SQN)
Species: Oryza brachyantha
Database: MapMan bin assignment (PLAZA 5.0)
Identifier: 16.9.2.8
Parent bin: RNA processing > mRNA silencing > miRNA pathway

Genes assigned to this bin (2):
- LOC102717591 (peptidyl-prolyl cis-trans isomerase CYP40-like)
- LOC102719401 (peptidyl-prolyl cis-trans isomerase CYP40-like)
